ORGLA03G0015400 targets (part 10 of 14)
Oryza glaberrima, PlantRegMap

Genes with the motif in their promoter, continued:
ORGLA03G0016400, ORGLA03G0016500, ORGLA03G0016600, ORGLA03G0017300, ORGLA03G0017700, ORGLA03G0017900, ORGLA03G0018000, ORGLA03G0018100, ORGLA03G0018200, ORGLA03G0018800, ORGLA03G0019100, ORGLA03G0020400, ORGLA03G0021600, ORGLA03G0022300, ORGLA03G0022500, ORGLA03G0025100, ORGLA03G0025300, ORGLA03G0025500, ORGLA03G0025900, ORGLA03G0026500, ORGLA03G0027100, ORGLA03G0027200, ORGLA03G0027600, ORGLA03G0027900, ORGLA03G0028300,
ORGLA03G0028500, ORGLA03G0028700, ORGLA03G0028900, ORGLA03G0029400, ORGLA03G0029900, ORGLA03G0030100, ORGLA03G0030200, ORGLA03G0030300, ORGLA03G0030600, ORGLA03G0030700, ORGLA03G0030800, ORGLA03G0031200, ORGLA03G0031700, ORGLA03G0032200, ORGLA03G0032800, ORGLA03G0033100, ORGLA03G0033400, ORGLA03G0033600, ORGLA03G0033800, ORGLA03G0034100, ORGLA03G0034400, ORGLA03G0034500, ORGLA03G0034600, ORGLA03G0034700, ORGLA03G0035200,
ORGLA03G0035500, ORGLA03G0035900, ORGLA03G0036500, ORGLA03G0037400, ORGLA03G0037600, ORGLA03G0037800, ORGLA03G0037900, ORGLA03G0038000, ORGLA03G0038300, ORGLA03G0038700, ORGLA03G0039300, ORGLA03G0039400, ORGLA03G0039600, ORGLA03G0040200, ORGLA03G0040400, ORGLA03G0040600, ORGLA03G0040900, ORGLA03G0041100, ORGLA03G0041600, ORGLA03G0041700, ORGLA03G0042000, ORGLA03G0042500, ORGLA03G0042600, ORGLA03G0042700, ORGLA03G0042800,
ORGLA03G0042900, ORGLA03G0043100, ORGLA03G0043500, ORGLA03G0043700, ORGLA03G0044000, ORGLA03G0044300, ORGLA03G0044400, ORGLA03G0044600, ORGLA03G0044700, ORGLA03G0045800, ORGLA03G0046500, ORGLA03G0046600, ORGLA03G0046700, ORGLA03G0046900, ORGLA03G0047000, ORGLA03G0047400, ORGLA03G0047800, ORGLA03G0048100, ORGLA03G0048500, ORGLA03G0048600, ORGLA03G0048800, ORGLA03G0049300, ORGLA03G0049400, ORGLA03G0049700, ORGLA03G0049800,
ORGLA03G0049900, ORGLA03G0050300, ORGLA03G0050600, ORGLA03G0050800, ORGLA03G0051200, ORGLA03G0051400, ORGLA03G0052000, ORGLA03G0052500, ORGLA03G0053100, ORGLA03G0053300, ORGLA03G0053400, ORGLA03G0053500, ORGLA03G0054100, ORGLA03G0054500, ORGLA03G0056700, ORGLA03G0057400, ORGLA03G0057900, ORGLA03G0058200, ORGLA03G0058500, ORGLA03G0058800, ORGLA03G0059300, ORGLA03G0059500, ORGLA03G0059600, ORGLA03G0059900, ORGLA03G0060000,
ORGLA03G0060400, ORGLA03G0060500, ORGLA03G0060600, ORGLA03G0060800, ORGLA03G0060900, ORGLA03G0061000, ORGLA03G0061100, ORGLA03G0061600, ORGLA03G0061700, ORGLA03G0062100, ORGLA03G0062800, ORGLA03G0062900, ORGLA03G0063300, ORGLA03G0063400, ORGLA03G0063900, ORGLA03G0064300, ORGLA03G0064800, ORGLA03G0065700, ORGLA03G0065800, ORGLA03G0066100, ORGLA03G0066700, ORGLA03G0067400, ORGLA03G0068000, ORGLA03G0068300, ORGLA03G0068400,
ORGLA03G0069100, ORGLA03G0070200, ORGLA03G0070500, ORGLA03G0070600, ORGLA03G0070800, ORGLA03G0070900, ORGLA03G0071000, ORGLA03G0071500, ORGLA03G0071900, ORGLA03G0072000, ORGLA03G0072100, ORGLA03G0072300, ORGLA03G0072500, ORGLA03G0072600, ORGLA03G0072700, ORGLA03G0073200, ORGLA03G0073300, ORGLA03G0073400, ORGLA03G0073500, ORGLA03G0073600, ORGLA03G0073900, ORGLA03G0074400, ORGLA03G0074500, ORGLA03G0074600, ORGLA03G0074700,
ORGLA03G0074800, ORGLA03G0075900, ORGLA03G0076100, ORGLA03G0076400, ORGLA03G0076600, ORGLA03G0076900, ORGLA03G0077500, ORGLA03G0078100, ORGLA03G0078200, ORGLA03G0078300, ORGLA03G0078400, ORGLA03G0078500, ORGLA03G0079100, ORGLA03G0079900, ORGLA03G0080300, ORGLA03G0080400, ORGLA03G0080500, ORGLA03G0080600, ORGLA03G0080700, ORGLA03G0081000, ORGLA03G0081100, ORGLA03G0081500, ORGLA03G0082100, ORGLA03G0082300, ORGLA03G0082800,
ORGLA03G0083000, ORGLA03G0083100, ORGLA03G0083200, ORGLA03G0083400, ORGLA03G0084000, ORGLA03G0084100, ORGLA03G0084600, ORGLA03G0084900, ORGLA03G0085500, ORGLA03G0086100, ORGLA03G0086800, ORGLA03G0087100, ORGLA03G0087300, ORGLA03G0088300, ORGLA03G0089000, ORGLA03G0089100, ORGLA03G0089300, ORGLA03G0089500, ORGLA03G0089600, ORGLA03G0089900, ORGLA03G0090100, ORGLA03G0090900, ORGLA03G0091100, ORGLA03G0091200, ORGLA03G0092400,
ORGLA03G0092600, ORGLA03G0092800, ORGLA03G0093100, ORGLA03G0093200, ORGLA03G0093400, ORGLA03G0093500, ORGLA03G0093900, ORGLA03G0094200, ORGLA03G0094600, ORGLA03G0094700, ORGLA03G0095100, ORGLA03G0095300, ORGLA03G0096200, ORGLA03G0096300, ORGLA03G0096400, ORGLA03G0096500, ORGLA03G0096600, ORGLA03G0097000, ORGLA03G0097100, ORGLA03G0097400, ORGLA03G0097700, ORGLA03G0098300, ORGLA03G0099100, ORGLA03G0099200, ORGLA03G0099700,
ORGLA03G0100400, ORGLA03G0100600, ORGLA03G0100800, ORGLA03G0101300, ORGLA03G0101400, ORGLA03G0102000, ORGLA03G0102100, ORGLA03G0102400, ORGLA03G0103000, ORGLA03G0103500, ORGLA03G0103700, ORGLA03G0103800, ORGLA03G0104300, ORGLA03G0104800, ORGLA03G0104900, ORGLA03G0105200, ORGLA03G0105300, ORGLA03G0105600, ORGLA03G0106000, ORGLA03G0106400, ORGLA03G0106500, ORGLA03G0107200, ORGLA03G0108200, ORGLA03G0108500, ORGLA03G0108600,
ORGLA03G0108700, ORGLA03G0109000, ORGLA03G0109100, ORGLA03G0109200, ORGLA03G0109300, ORGLA03G0109800, ORGLA03G0109900, ORGLA03G0110000, ORGLA03G0110200, ORGLA03G0110500, ORGLA03G0110900, ORGLA03G0111100, ORGLA03G0111800, ORGLA03G0111900, ORGLA03G0112100, ORGLA03G0112300, ORGLA03G0112600, ORGLA03G0112800, ORGLA03G0113400, ORGLA03G0113700, ORGLA03G0114000, ORGLA03G0114600, ORGLA03G0114700, ORGLA03G0114900, ORGLA03G0115400,
ORGLA03G0116400, ORGLA03G0116600, ORGLA03G0116900, ORGLA03G0117100, ORGLA03G0117200, ORGLA03G0117500, ORGLA03G0117800, ORGLA03G0117900, ORGLA03G0118000, ORGLA03G0118200, ORGLA03G0118400, ORGLA03G0118600, ORGLA03G0118700, ORGLA03G0118800, ORGLA03G0118900, ORGLA03G0119000, ORGLA03G0119600, ORGLA03G0119900, ORGLA03G0120000, ORGLA03G0120400, ORGLA03G0120900, ORGLA03G0121100, ORGLA03G0121700, ORGLA03G0121800, ORGLA03G0121900,
ORGLA03G0122500, ORGLA03G0122700, ORGLA03G0122800, ORGLA03G0123200, ORGLA03G0123500, ORGLA03G0123700, ORGLA03G0123900, ORGLA03G0124600, ORGLA03G0124700, ORGLA03G0125000, ORGLA03G0125100, ORGLA03G0125400, ORGLA03G0125500, ORGLA03G0125700, ORGLA03G0125800, ORGLA03G0126000, ORGLA03G0126300, ORGLA03G0126700, ORGLA03G0126800, ORGLA03G0127200, ORGLA03G0127300, ORGLA03G0127400, ORGLA03G0127800, ORGLA03G0128000, ORGLA03G0128400,
ORGLA03G0129500, ORGLA03G0129600, ORGLA03G0129900, ORGLA03G0130400, ORGLA03G0130500, ORGLA03G0130700, ORGLA03G0130800, ORGLA03G0131200, ORGLA03G0131500, ORGLA03G0132200, ORGLA03G0132500, ORGLA03G0132700, ORGLA03G0132800, ORGLA03G0133100, ORGLA03G0134100, ORGLA03G0134300, ORGLA03G0134500, ORGLA03G0135100, ORGLA03G0135500, ORGLA03G0135700, ORGLA03G0135900, ORGLA03G0136400, ORGLA03G0136900, ORGLA03G0137000, ORGLA03G0137100,
ORGLA03G0137900, ORGLA03G0138100, ORGLA03G0138300, ORGLA03G0138400, ORGLA03G0138800, ORGLA03G0139100, ORGLA03G0139300, ORGLA03G0139400, ORGLA03G0139500, ORGLA03G0139900, ORGLA03G0140300, ORGLA03G0140900, ORGLA03G0141300, ORGLA03G0141400, ORGLA03G0141500, ORGLA03G0141600, ORGLA03G0142000, ORGLA03G0142100, ORGLA03G0142200, ORGLA03G0142400, ORGLA03G0142500, ORGLA03G0142800, ORGLA03G0143100, ORGLA03G0143300, ORGLA03G0143600,
ORGLA03G0143700, ORGLA03G0143900, ORGLA03G0144200, ORGLA03G0144400, ORGLA03G0145100, ORGLA03G0145600, ORGLA03G0146300, ORGLA03G0146800, ORGLA03G0146900, ORGLA03G0148200, ORGLA03G0148300, ORGLA03G0148400, ORGLA03G0148500, ORGLA03G0148600, ORGLA03G0148700, ORGLA03G0148800, ORGLA03G0149000, ORGLA03G0150300, ORGLA03G0150400, ORGLA03G0150500, ORGLA03G0150700, ORGLA03G0151200, ORGLA03G0152100, ORGLA03G0152800, ORGLA03G0153500,
ORGLA03G0153700, ORGLA03G0153900, ORGLA03G0154100, ORGLA03G0154200, ORGLA03G0155000, ORGLA03G0155100, ORGLA03G0155200, ORGLA03G0155500, ORGLA03G0155700, ORGLA03G0155800, ORGLA03G0156100, ORGLA03G0156200, ORGLA03G0156900, ORGLA03G0157200, ORGLA03G0157300, ORGLA03G0157400, ORGLA03G0157500, ORGLA03G0157800, ORGLA03G0158000, ORGLA03G0158400, ORGLA03G0158500, ORGLA03G0158900, ORGLA03G0159200, ORGLA03G0159400, ORGLA03G0159500,
ORGLA03G0160000, ORGLA03G0160100, ORGLA03G0160300, ORGLA03G0160400, ORGLA03G0160600, ORGLA03G0160800, ORGLA03G0160900, ORGLA03G0161000, ORGLA03G0161100, ORGLA03G0161300, ORGLA03G0161900, ORGLA03G0162100, ORGLA03G0162200, ORGLA03G0162300, ORGLA03G0162400, ORGLA03G0162500, ORGLA03G0162700, ORGLA03G0163000, ORGLA03G0163100, ORGLA03G0163200, ORGLA03G0163900, ORGLA03G0164200, ORGLA03G0164500, ORGLA03G0164700, ORGLA03G0164800,
ORGLA03G0165400, ORGLA03G0165500, ORGLA03G0165600, ORGLA03G0165800, ORGLA03G0166100, ORGLA03G0166300, ORGLA03G0166400, ORGLA03G0166500, ORGLA03G0166600, ORGLA03G0167000, ORGLA03G0167100, ORGLA03G0167300, ORGLA03G0167400, ORGLA03G0167500, ORGLA03G0167800, ORGLA03G0167900, ORGLA03G0168300, ORGLA03G0168800, ORGLA03G0168900, ORGLA03G0169100, ORGLA03G0169200, ORGLA03G0169600, ORGLA03G0170200, ORGLA03G0170400, ORGLA03G0170500,
ORGLA03G0170600, ORGLA03G0170900, ORGLA03G0171000, ORGLA03G0171100, ORGLA03G0171300, ORGLA03G0171400, ORGLA03G0171600, ORGLA03G0171900, ORGLA03G0172100, ORGLA03G0172200, ORGLA03G0172300, ORGLA03G0172700, ORGLA03G0172800, ORGLA03G0172900, ORGLA03G0173000, ORGLA03G0173100, ORGLA03G0173200, ORGLA03G0173500, ORGLA03G0174100, ORGLA03G0174200, ORGLA03G0174400, ORGLA03G0174500, ORGLA03G0174700, ORGLA03G0174800, ORGLA03G0176100,
ORGLA03G0176200, ORGLA03G0177000, ORGLA03G0177100, ORGLA03G0178000, ORGLA03G0178100, ORGLA03G0178500, ORGLA03G0178900, ORGLA03G0179400, ORGLA03G0179600, ORGLA03G0179900, ORGLA03G0180100, ORGLA03G0180300, ORGLA03G0180900, ORGLA03G0181200, ORGLA03G0181700, ORGLA03G0181800, ORGLA03G0181900, ORGLA03G0182000, ORGLA03G0182100, ORGLA03G0182500, ORGLA03G0182700, ORGLA03G0182800, ORGLA03G0183200, ORGLA03G0183500, ORGLA03G0183800,
ORGLA03G0184100, ORGLA03G0184300, ORGLA03G0184500, ORGLA03G0184800, ORGLA03G0185100, ORGLA03G0186800, ORGLA03G0187000, ORGLA03G0187700, ORGLA03G0188200, ORGLA03G0188500, ORGLA03G0189000, ORGLA03G0189100, ORGLA03G0189500, ORGLA03G0190300, ORGLA03G0190800, ORGLA03G0191100, ORGLA03G0191300, ORGLA03G0191400, ORGLA03G0191600, ORGLA03G0191900, ORGLA03G0192000, ORGLA03G0192200, ORGLA03G0192300, ORGLA03G0192500, ORGLA03G0192600,
ORGLA03G0192700, ORGLA03G0192900, ORGLA03G0193000, ORGLA03G0193200, ORGLA03G0193300, ORGLA03G0193500, ORGLA03G0193600, ORGLA03G0194100, ORGLA03G0194300, ORGLA03G0194500, ORGLA03G0194600, ORGLA03G0195900, ORGLA03G0196000, ORGLA03G0196500, ORGLA03G0196600, ORGLA03G0196700, ORGLA03G0196900, ORGLA03G0197000, ORGLA03G0197300, ORGLA03G0197500, ORGLA03G0197600, ORGLA03G0197700, ORGLA03G0197800, ORGLA03G0198200, ORGLA03G0198400,
ORGLA03G0198500, ORGLA03G0198600, ORGLA03G0198900, ORGLA03G0199100, ORGLA03G0199400, ORGLA03G0199500, ORGLA03G0200200, ORGLA03G0200400, ORGLA03G0200600, ORGLA03G0200800, ORGLA03G0200900, ORGLA03G0201300, ORGLA03G0201900, ORGLA03G0202200, ORGLA03G0202300, ORGLA03G0202500, ORGLA03G0202600, ORGLA03G0203700, ORGLA03G0203800, ORGLA03G0204000, ORGLA03G0204500, ORGLA03G0204900, ORGLA03G0205200, ORGLA03G0205600, ORGLA03G0206200,
ORGLA03G0206600, ORGLA03G0207000, ORGLA03G0207200, ORGLA03G0207300, ORGLA03G0207700, ORGLA03G0207900, ORGLA03G0208500, ORGLA03G0208600, ORGLA03G0208800, ORGLA03G0209900, ORGLA03G0210300, ORGLA03G0210600, ORGLA03G0211900, ORGLA03G0212700, ORGLA03G0212900, ORGLA03G0213000, ORGLA03G0214100, ORGLA03G0214700, ORGLA03G0214900, ORGLA03G0215300, ORGLA03G0215600, ORGLA03G0215800, ORGLA03G0216300, ORGLA03G0216800, ORGLA03G0216900,
ORGLA03G0217000, ORGLA03G0217600, ORGLA03G0217900, ORGLA03G0218400, ORGLA03G0218600, ORGLA03G0219000, ORGLA03G0219100, ORGLA03G0219300, ORGLA03G0219400, ORGLA03G0221400, ORGLA03G0222300, ORGLA03G0222800, ORGLA03G0222900, ORGLA03G0223600, ORGLA03G0223800, ORGLA03G0224000, ORGLA03G0224100, ORGLA03G0224600, ORGLA03G0224800, ORGLA03G0226300, ORGLA03G0226900, ORGLA03G0227300, ORGLA03G0227400, ORGLA03G0227500, ORGLA03G0228000,
ORGLA03G0228200, ORGLA03G0228400, ORGLA03G0228700, ORGLA03G0230700, ORGLA03G0230800, ORGLA03G0231500, ORGLA03G0231900, ORGLA03G0232800, ORGLA03G0233700, ORGLA03G0233900, ORGLA03G0234100, ORGLA03G0234200, ORGLA03G0234600, ORGLA03G0235200, ORGLA03G0235500, ORGLA03G0236200, ORGLA03G0236600, ORGLA03G0236900, ORGLA03G0237000, ORGLA03G0237200, ORGLA03G0237300, ORGLA03G0237500, ORGLA03G0237700, ORGLA03G0237800, ORGLA03G0238300,
ORGLA03G0238500, ORGLA03G0238600, ORGLA03G0239300, ORGLA03G0239400, ORGLA03G0239500, ORGLA03G0240100, ORGLA03G0240300, ORGLA03G0240500, ORGLA03G0240600, ORGLA03G0241300, ORGLA03G0241800, ORGLA03G0241900, ORGLA03G0242300, ORGLA03G0242400, ORGLA03G0243700, ORGLA03G0244500, ORGLA03G0244800, ORGLA03G0246000, ORGLA03G0246200, ORGLA03G0246800, ORGLA03G0246900, ORGLA03G0247200, ORGLA03G0247300, ORGLA03G0247800, ORGLA03G0247900,
ORGLA03G0248100, ORGLA03G0248200, ORGLA03G0248300, ORGLA03G0249300, ORGLA03G0249500, ORGLA03G0249700, ORGLA03G0250000, ORGLA03G0250100, ORGLA03G0250500, ORGLA03G0251100, ORGLA03G0251200, ORGLA03G0251300, ORGLA03G0251600, ORGLA03G0252100, ORGLA03G0252500, ORGLA03G0252600, ORGLA03G0252800, ORGLA03G0252900, ORGLA03G0253000, ORGLA03G0253200, ORGLA03G0253300, ORGLA03G0253500, ORGLA03G0253700, ORGLA03G0254100, ORGLA03G0254200,
ORGLA03G0254300, ORGLA03G0254800, ORGLA03G0255700, ORGLA03G0255900, ORGLA03G0256100, ORGLA03G0256300, ORGLA03G0256700, ORGLA03G0256800, ORGLA03G0257000, ORGLA03G0257400, ORGLA03G0257600, ORGLA03G0258300, ORGLA03G0258400, ORGLA03G0258500, ORGLA03G0258900, ORGLA03G0259300, ORGLA03G0259600, ORGLA03G0259700, ORGLA03G0260300, ORGLA03G0260500, ORGLA03G0260700, ORGLA03G0261100, ORGLA03G0261600, ORGLA03G0261700, ORGLA03G0261900,
ORGLA03G0262200, ORGLA03G0262500, ORGLA03G0262800, ORGLA03G0263300, ORGLA03G0263500, ORGLA03G0263600, ORGLA03G0263700, ORGLA03G0263800, ORGLA03G0264000, ORGLA03G0264500, ORGLA03G0264600, ORGLA03G0264800, ORGLA03G0265200, ORGLA03G0265300, ORGLA03G0265500, ORGLA03G0266300, ORGLA03G0266900, ORGLA03G0267800, ORGLA03G0267900, ORGLA03G0268400, ORGLA03G0268600, ORGLA03G0269200, ORGLA03G0269300, ORGLA03G0269800, ORGLA03G0269900,
ORGLA03G0270100, ORGLA03G0270200, ORGLA03G0270400, ORGLA03G0270500, ORGLA03G0270700, ORGLA03G0271000, ORGLA03G0271200, ORGLA03G0271300, ORGLA03G0271800, ORGLA03G0272300, ORGLA03G0272400, ORGLA03G0272600, ORGLA03G0272700, ORGLA03G0273900, ORGLA03G0274000, ORGLA03G0274100, ORGLA03G0274300, ORGLA03G0276000, ORGLA03G0276100, ORGLA03G0276500, ORGLA03G0276900, ORGLA03G0277000, ORGLA03G0277600, ORGLA03G0278600, ORGLA03G0278900,
ORGLA03G0279000, ORGLA03G0279100, ORGLA03G0279200, ORGLA03G0279300, ORGLA03G0280800, ORGLA03G0281200, ORGLA03G0281600, ORGLA03G0281700, ORGLA03G0281800, ORGLA03G0281900, ORGLA03G0282800, ORGLA03G0283100, ORGLA03G0283900, ORGLA03G0284200, ORGLA03G0284300, ORGLA03G0284700, ORGLA03G0284800, ORGLA03G0285000, ORGLA03G0285200, ORGLA03G0285800, ORGLA03G0285900, ORGLA03G0286100, ORGLA03G0286200, ORGLA03G0287400, ORGLA03G0288100,
ORGLA03G0288200, ORGLA03G0288400, ORGLA03G0288500, ORGLA03G0289000, ORGLA03G0289100, ORGLA03G0289200, ORGLA03G0289600, ORGLA03G0290100, ORGLA03G0290200, ORGLA03G0290600, ORGLA03G0290700, ORGLA03G0290900, ORGLA03G0291200, ORGLA03G0291600, ORGLA03G0292200, ORGLA03G0292900, ORGLA03G0293100, ORGLA03G0293200, ORGLA03G0293600, ORGLA03G0293700, ORGLA03G0293800, ORGLA03G0293900, ORGLA03G0294300, ORGLA03G0294800, ORGLA03G0295400,
ORGLA03G0295800, ORGLA03G0296500, ORGLA03G0297000, ORGLA03G0297400, ORGLA03G0297500, ORGLA03G0298000, ORGLA03G0298600, ORGLA03G0299200, ORGLA03G0299600, ORGLA03G0299800, ORGLA03G0300500, ORGLA03G0301300, ORGLA03G0301700, ORGLA03G0302000, ORGLA03G0302200, ORGLA03G0302500, ORGLA03G0302600, ORGLA03G0302700, ORGLA03G0303100, ORGLA03G0303300, ORGLA03G0303400, ORGLA03G0303500, ORGLA03G0303700, ORGLA03G0303900, ORGLA03G0304100,
ORGLA03G0304500, ORGLA03G0304600, ORGLA03G0305000, ORGLA03G0305100, ORGLA03G0305200, ORGLA03G0305400, ORGLA03G0305900, ORGLA03G0306100, ORGLA03G0306200, ORGLA03G0306400, ORGLA03G0306600, ORGLA03G0306800, ORGLA03G0306900, ORGLA03G0307000, ORGLA03G0307300, ORGLA03G0307400, ORGLA03G0307600, ORGLA03G0307700, ORGLA03G0307900, ORGLA03G0308200, ORGLA03G0308300, ORGLA03G0308800, ORGLA03G0309900, ORGLA03G0310000, ORGLA03G0310100,
ORGLA03G0310200, ORGLA03G0310500, ORGLA03G0310600, ORGLA03G0310800, ORGLA03G0311500, ORGLA03G0312300, ORGLA03G0312500, ORGLA03G0312600, ORGLA03G0312700, ORGLA03G0312900, ORGLA03G0313000, ORGLA03G0313100, ORGLA03G0313400, ORGLA03G0313500, ORGLA03G0313600, ORGLA03G0314100, ORGLA03G0314300, ORGLA03G0314900, ORGLA03G0315000, ORGLA03G0315300, ORGLA03G0315600, ORGLA03G0315800, ORGLA03G0315900, ORGLA03G0316000, ORGLA03G0316100,
ORGLA03G0316300, ORGLA03G0316700, ORGLA03G0316800, ORGLA03G0316900, ORGLA03G0317000, ORGLA03G0317100, ORGLA03G0317300, ORGLA03G0317400, ORGLA03G0317600, ORGLA03G0318000, ORGLA03G0318800, ORGLA03G0319400, ORGLA03G0319500, ORGLA03G0319700, ORGLA03G0320400, ORGLA03G0320700, ORGLA03G0320800, ORGLA03G0320900, ORGLA03G0321000, ORGLA03G0321100, ORGLA03G0321200, ORGLA03G0322300, ORGLA03G0322500, ORGLA03G0322700, ORGLA03G0323100,
ORGLA03G0323500, ORGLA03G0323600, ORGLA03G0324100, ORGLA03G0324700, ORGLA03G0324800, ORGLA03G0324900, ORGLA03G0325000, ORGLA03G0325400, ORGLA03G0326400, ORGLA03G0326700, ORGLA03G0326800, ORGLA03G0327200, ORGLA03G0328200, ORGLA03G0328300, ORGLA03G0328500, ORGLA03G0329400, ORGLA03G0329500, ORGLA03G0329800, ORGLA03G0330600, ORGLA03G0330700, ORGLA03G0331400, ORGLA03G0332000, ORGLA03G0332100, ORGLA03G0332600, ORGLA03G0333400,
ORGLA03G0333500, ORGLA03G0333600, ORGLA03G0333900, ORGLA03G0334800, ORGLA03G0334900, ORGLA03G0335000, ORGLA03G0335100, ORGLA03G0335300, ORGLA03G0335900, ORGLA03G0336000, ORGLA03G0336300, ORGLA03G0336800, ORGLA03G0338600, ORGLA03G0339100, ORGLA03G0339200, ORGLA03G0339300, ORGLA03G0339700, ORGLA03G0340000, ORGLA03G0340300, ORGLA03G0340500, ORGLA03G0341300, ORGLA03G0342200, ORGLA03G0342400, ORGLA03G0342500, ORGLA03G0342700,
ORGLA03G0343000, ORGLA03G0343400, ORGLA03G0343500, ORGLA03G0343800, ORGLA03G0344000, ORGLA03G0344300, ORGLA03G0344700, ORGLA03G0344900, ORGLA03G0345100, ORGLA03G0345400, ORGLA03G0345700, ORGLA03G0346000, ORGLA03G0346600, ORGLA03G0346800, ORGLA03G0346900, ORGLA03G0347300, ORGLA03G0347600, ORGLA03G0347700, ORGLA03G0348000, ORGLA03G0348100, ORGLA03G0348200, ORGLA03G0349000, ORGLA03G0350000, ORGLA03G0350100, ORGLA03G0350200,
ORGLA03G0350400, ORGLA03G0350500, ORGLA03G0350600, ORGLA03G0350700, ORGLA03G0351200, ORGLA03G0351500, ORGLA03G0351800, ORGLA03G0351900, ORGLA03G0352000, ORGLA03G0352300, ORGLA03G0352400, ORGLA03G0352500, ORGLA03G0352800, ORGLA03G0354100, ORGLA03G0354200, ORGLA03G0354500, ORGLA03G0354600, ORGLA03G0355100, ORGLA03G0355900, ORGLA03G0356400, ORGLA03G0356600, ORGLA03G0357000, ORGLA03G0357200, ORGLA03G0358700, ORGLA03G0358900,
ORGLA03G0359000, ORGLA03G0359500, ORGLA03G0359600, ORGLA03G0359700, ORGLA03G0359800, ORGLA03G0360000, ORGLA03G0360500, ORGLA03G0360700, ORGLA03G0360800, ORGLA03G0360900, ORGLA03G0361000, ORGLA03G0361100, ORGLA03G0361300, ORGLA03G0361400, ORGLA03G0361700, ORGLA03G0361800, ORGLA03G0362000, ORGLA03G0362100, ORGLA03G0362200, ORGLA03G0362300, ORGLA03G0363300, ORGLA03G0363700, ORGLA03G0363800, ORGLA03G0363900, ORGLA03G0364300,
ORGLA03G0364400, ORGLA03G0364700, ORGLA03G0364900, ORGLA03G0365100, ORGLA03G0365800, ORGLA03G0366100, ORGLA03G0366400, ORGLA03G0367100, ORGLA03G0367200, ORGLA03G0367600, ORGLA03G0367700, ORGLA03G0367800, ORGLA03G0368000, ORGLA03G0368200, ORGLA03G0368300, ORGLA03G0368700, ORGLA03G0369100, ORGLA03G0369800, ORGLA03G0370200, ORGLA03G0371000, ORGLA03G0371400, ORGLA03G0371600, ORGLA03G0371900, ORGLA03G0372300, ORGLA03G0372500,
ORGLA03G0372800, ORGLA03G0373400, ORGLA03G0373600, ORGLA03G0373800, ORGLA03G0373900, ORGLA03G0374000, ORGLA03G0374300, ORGLA03G0374900, ORGLA03G0375600, ORGLA03G0376500, ORGLA03G0376700, ORGLA03G0377000, ORGLA03G0377200, ORGLA03G0377400, ORGLA03G0378200, ORGLA03G0378300, ORGLA03G0378500, ORGLA03G0378700, ORGLA03G0379200, ORGLA03G0379700, ORGLA03G0380000, ORGLA03G0380100, ORGLA03G0380400, ORGLA03G0381000, ORGLA03G0381100,
ORGLA03G0381400, ORGLA03G0382000, ORGLA03G0382100, ORGLA03G0382400, ORGLA03G0382500, ORGLA03G0382800, ORGLA03G0383200, ORGLA03G0383300, ORGLA03G0383500, ORGLA03G0383600, ORGLA03G0383800, ORGLA03G0384000, ORGLA03G0384100, ORGLA03G0384400, ORGLA03G0384600, ORGLA03G0384700, ORGLA03G0384900, ORGLA03G0385200, ORGLA03G0385600, ORGLA03G0385700, ORGLA03G0385900, ORGLA03G0386000, ORGLA03G0386200, ORGLA03G0386300, ORGLA03G0386700,
ORGLA03G0386800, ORGLA03G0387000, ORGLA03G0387500, ORGLA03G0387600, ORGLA03G0387700, ORGLA03G0387800, ORGLA03G0388100, ORGLA03G0388200, ORGLA03G0388300, ORGLA03G0388500, ORGLA03G0388600, ORGLA03G0389000, ORGLA03G0389100, ORGLA03G0389300, ORGLA03G0390400, ORGLA03G0390500, ORGLA03G0391000, ORGLA03G0391900, ORGLA03G0392000, ORGLA03G0392400, ORGLA03G0392600, ORGLA03G0392800, ORGLA03G0393500, ORGLA03G0393600, ORGLA03G0393900,
ORGLA03G0395300, ORGLA03G0395500, ORGLA03G0395600, ORGLA03G0396500, ORGLA03G0396700, ORGLA03G0398500, ORGLA03G0399400, ORGLA03G0399600, ORGLA03G0400200, ORGLA03G0400300, ORGLA03G0400900, ORGLA03G0401300, ORGLA03G0401600, ORGLA03G0402000, ORGLA03G0402900, ORGLA03G0403200, ORGLA03G0403300, ORGLA03G0403500, ORGLA03G0403800, ORGLA03G0404200, ORGLA03G0404500, ORGLA03G0405300, ORGLA03G0405400, ORGLA03G0405700, ORGLA03G0405900,
ORGLA03G0406000, ORGLA03G0407400, ORGLA03G0408100, ORGLA03G0408300, ORGLA03G0408400, ORGLA03G0408600, ORGLA03G0408700, ORGLA03G0408800, ORGLA03G0409000, ORGLA03G0409400, ORGLA03G0409700, ORGLA03G0409800, ORGLA03G0410700, ORGLA03G0411200, ORGLA03G0411400, ORGLA03G0411700, ORGLA03G0411800, ORGLA03G0412400, ORGLA03G0412500, ORGLA03G0413300, ORGLA03G0413400, ORGLA03G0413900, ORGLA03G0414000, ORGLA03G0414100, ORGLA03G0414400,
ORGLA03G0414500, ORGLA03G0415200, ORGLA03G0415600, ORGLA03G0416000, ORGLA03G0417100, ORGLA04G0000100, ORGLA04G0000700, ORGLA04G0000900, ORGLA04G0001000, ORGLA04G0001500, ORGLA04G0001900, ORGLA04G0002000, ORGLA04G0002300, ORGLA04G0002400, ORGLA04G0002600, ORGLA04G0002900, ORGLA04G0003200, ORGLA04G0003300, ORGLA04G0003400, ORGLA04G0004000, ORGLA04G0004300, ORGLA04G0004800, ORGLA04G0005100, ORGLA04G0005200, ORGLA04G0005700,
ORGLA04G0006000, ORGLA04G0006200, ORGLA04G0006300, ORGLA04G0006500, ORGLA04G0007300, ORGLA04G0008500, ORGLA04G0008900, ORGLA04G0009000, ORGLA04G0009500, ORGLA04G0009900, ORGLA04G0010200, ORGLA04G0011200, ORGLA04G0011300, ORGLA04G0011500, ORGLA04G0011600, ORGLA04G0011900, ORGLA04G0012400, ORGLA04G0012900, ORGLA04G0013000, ORGLA04G0013300, ORGLA04G0015200, ORGLA04G0015300, ORGLA04G0016000, ORGLA04G0016400, ORGLA04G0016600,
ORGLA04G0017700, ORGLA04G0017900, ORGLA04G0018000, ORGLA04G0018900, ORGLA04G0019500, ORGLA04G0019800, ORGLA04G0020600, ORGLA04G0021000, ORGLA04G0021200, ORGLA04G0021300, ORGLA04G0021600, ORGLA04G0022100, ORGLA04G0022300, ORGLA04G0022400, ORGLA04G0022500, ORGLA04G0024200, ORGLA04G0024400, ORGLA04G0025300, ORGLA04G0025700, ORGLA04G0025800, ORGLA04G0025900, ORGLA04G0026400, ORGLA04G0026900, ORGLA04G0027000, ORGLA04G0027100,
ORGLA04G0027700, ORGLA04G0027900, ORGLA04G0028200, ORGLA04G0029400, ORGLA04G0029500, ORGLA04G0029700, ORGLA04G0029900, ORGLA04G0030000, ORGLA04G0030600, ORGLA04G0030900, ORGLA04G0031000, ORGLA04G0031500, ORGLA04G0031600, ORGLA04G0031900, ORGLA04G0032800, ORGLA04G0032900, ORGLA04G0033000, ORGLA04G0033800, ORGLA04G0034200, ORGLA04G0034400, ORGLA04G0034600, ORGLA04G0034900, ORGLA04G0035500, ORGLA04G0035700, ORGLA04G0036000,
ORGLA04G0036100, ORGLA04G0036400, ORGLA04G0037200, ORGLA04G0037400, ORGLA04G0037500, ORGLA04G0037800, ORGLA04G0037900, ORGLA04G0038000, ORGLA04G0038300, ORGLA04G0038900, ORGLA04G0039300, ORGLA04G0039500, ORGLA04G0039600, ORGLA04G0039700, ORGLA04G0040400, ORGLA04G0040900, ORGLA04G0041400, ORGLA04G0041500, ORGLA04G0042000, ORGLA04G0042500, ORGLA04G0042700, ORGLA04G0043100, ORGLA04G0043500, ORGLA04G0044300, ORGLA04G0044600,
ORGLA04G0045300, ORGLA04G0046100, ORGLA04G0046700, ORGLA04G0047200, ORGLA04G0047600, ORGLA04G0047800, ORGLA04G0048200, ORGLA04G0048700, ORGLA04G0049700, ORGLA04G0050300, ORGLA04G0050800, ORGLA04G0050900, ORGLA04G0051200, ORGLA04G0052100, ORGLA04G0052200, ORGLA04G0052300, ORGLA04G0052400, ORGLA04G0052600, ORGLA04G0052700, ORGLA04G0053000, ORGLA04G0053100, ORGLA04G0053400, ORGLA04G0054000, ORGLA04G0054300, ORGLA04G0054700,
ORGLA04G0054900, ORGLA04G0055100, ORGLA04G0056200, ORGLA04G0056800, ORGLA04G0057700, ORGLA04G0057800, ORGLA04G0057900, ORGLA04G0058100, ORGLA04G0058400, ORGLA04G0058600, ORGLA04G0058700, ORGLA04G0059300, ORGLA04G0059500, ORGLA04G0059700, ORGLA04G0060400, ORGLA04G0060500, ORGLA04G0060800, ORGLA04G0061000, ORGLA04G0061300, ORGLA04G0062900, ORGLA04G0063500, ORGLA04G0064700, ORGLA04G0064900, ORGLA04G0066400, ORGLA04G0067700,
ORGLA04G0067800, ORGLA04G0068200, ORGLA04G0068400, ORGLA04G0068700, ORGLA04G0068900, ORGLA04G0069000, ORGLA04G0069500, ORGLA04G0069800, ORGLA04G0070400, ORGLA04G0070600, ORGLA04G0070900, ORGLA04G0071000, ORGLA04G0071300, ORGLA04G0071500, ORGLA04G0071700, ORGLA04G0071800, ORGLA04G0072100, ORGLA04G0072200, ORGLA04G0072700, ORGLA04G0073500, ORGLA04G0073600, ORGLA04G0074000, ORGLA04G0074500, ORGLA04G0074800, ORGLA04G0075000,
ORGLA04G0075100, ORGLA04G0075300, ORGLA04G0075400, ORGLA04G0075500, ORGLA04G0075600, ORGLA04G0075700, ORGLA04G0076200, ORGLA04G0076400, ORGLA04G0076700, ORGLA04G0077300, ORGLA04G0077400, ORGLA04G0077500, ORGLA04G0077600, ORGLA04G0078000, ORGLA04G0078300, ORGLA04G0078700, ORGLA04G0078900, ORGLA04G0079000, ORGLA04G0079400, ORGLA04G0079600, ORGLA04G0079800, ORGLA04G0079900, ORGLA04G0080000, ORGLA04G0080100, ORGLA04G0080200,
ORGLA04G0080400, ORGLA04G0080800, ORGLA04G0080900, ORGLA04G0081200, ORGLA04G0081300, ORGLA04G0081400, ORGLA04G0081500, ORGLA04G0082100, ORGLA04G0082200, ORGLA04G0082300, ORGLA04G0082500, ORGLA04G0082700, ORGLA04G0082800, ORGLA04G0082900, ORGLA04G0083100, ORGLA04G0083600, ORGLA04G0083700, ORGLA04G0084000, ORGLA04G0084500, ORGLA04G0084600, ORGLA04G0085700, ORGLA04G0086400, ORGLA04G0086500, ORGLA04G0086600, ORGLA04G0086700,
ORGLA04G0087000, ORGLA04G0087100, ORGLA04G0087200, ORGLA04G0087400, ORGLA04G0087600, ORGLA04G0088200, ORGLA04G0089700, ORGLA04G0090100, ORGLA04G0090400, ORGLA04G0090800, ORGLA04G0090900, ORGLA04G0091600, ORGLA04G0091700, ORGLA04G0092000, ORGLA04G0092200, ORGLA04G0092300, ORGLA04G0092400, ORGLA04G0092700, ORGLA04G0095000, ORGLA04G0095100, ORGLA04G0095400, ORGLA04G0095700, ORGLA04G0096300, ORGLA04G0096600, ORGLA04G0096800
